EMBL GEMs Kordiimonas lacus S3 22: Transport, Inner Membrane
Organism: Kordiimonas lacus S3 22
98 reactions and 27 genes.
The model file names no subsystems; reactions are grouped by the subsystem or pathway that their identifiers have in BiGG, VMH, KEGG or MetaCyc, so a group may be only a fragment of its pathway.

- 2-Acyl-sn-glycero-3-phosphoethanolamine (n-C12:0) [periplasm] -> 2-Acyl-sn-glycero-3-phosphoethanolamine (n-C12:0) [cytosol]. 2-Acyl-sn-glycero-3-phosphoethanolamine (n-C12:0) transporter via facilitated diffusion (periplasm), no gene assigned.
- 2-Acyl-sn-glycero-3-phosphoethanolamine (n-C14:0) [periplasm] -> 2-Acyl-sn-glycero-3-phosphoethanolamine (n-C14:0) [cytosol]. 2-Acyl-sn-glycero-3-phosphoethanolamine (n-C14:0) transporter via facilitated diffusion (periplasm), no gene assigned.
- 2-Acyl-sn-glycero-3-phosphoethanolamine (n-C14:1) [periplasm] -> 2-Acyl-sn-glycero-3-phosphoethanolamine (n-C14:1) [cytosol]. 2-Acyl-sn-glycero-3-phosphoethanolamine (n-C14:1) transporter via facilitated diffusion (periplasm), no gene assigned.
- 2-Acyl-sn-glycero-3-phosphoethanolamine (n-C16:1) [periplasm] -> 2-Acyl-sn-glycero-3-phosphoethanolamine (n-C16:1) [cytosol]. 2-Acyl-sn-glycero-3-phosphoethanolamine (n-C16:1) transporter via facilitated diffusion (periplasm), no gene assigned.
- 2-Acyl-sn-glycero-3-phosphoethanolamine (n-C18:0) [periplasm] -> 2-Acyl-sn-glycero-3-phosphoethanolamine (n-C18:0) [cytosol]. 2-Acyl-sn-glycero-3-phosphoethanolamine (n-C18:0) transporter via facilitated diffusion (periplasm), no gene assigned.
- 2-Acyl-sn-glycero-3-phosphoethanolamine (n-C18:1) [periplasm] -> 2-Acyl-sn-glycero-3-phosphoethanolamine (n-C18:1) [cytosol]. 2-Acyl-sn-glycero-3-phosphoethanolamine (n-C18:1) transporter via facilitated diffusion (periplasm), no gene assigned.
- 2-Acyl-sn-glycero-3-phosphoglycerol (n-C14:0) [periplasm] -> 2-Acyl-sn-glycero-3-phosphoglycerol (n-C14:0) [cytosol]. 2-Acyl-sn-glycero-3-phosphoglycerol (n-C14:0) transporter via facilitated diffusion (periplasm), no gene assigned.
- H+ [periplasm] + 3,4-Dihydroxybenzoate [periplasm] <-> H+ [cytosol] + 3,4-Dihydroxybenzoate [cytosol]. 3,4DHBZ1t LPAREN pp RPAREN, no gene assigned.
- H+ [periplasm] + 3-Methylbutanoic acid [periplasm] -> H+ [cytosol] + 3-Methylbutanoic acid [cytosol]. H+/Isovalerate symport (periplasm), encoded by WP_068307588.1.
- Sodium [periplasm] + 3-Methylbutanoic acid [periplasm] -> Sodium [cytosol] + 3-Methylbutanoic acid [cytosol]. Na+/Isovalerate symport (periplasm), encoded by WP_068307588.1.
- H+ [periplasm] + 4-Hydroxybenzaldehyde [periplasm] -> H+ [cytosol] + 4-Hydroxybenzaldehyde [cytosol]. 4-hydroxybenzoaldehyde transport in via proton symport  (periplasm), no gene assigned.
- H+ [periplasm] + 4-Hydroxyphenylacetate [periplasm] -> H+ [cytosol] + 4-Hydroxyphenylacetate [cytosol]. 4 hydroxyphenylacetate transport in via proton symport periplasm, encoded by WP_068304504.1.
- Acetate [periplasm] + H+ [periplasm] <-> Acetate [cytosol] + H+ [cytosol]. Acetate reversible transport via proton symport (periplasm), encoded by WP_068307588.1.
- Acetate [periplasm] + Sodium [periplasm] <-> Acetate [cytosol] + Sodium [cytosol]. Na+/Acetate symport (periplasm), encoded by WP_068307588.1.
- L-Arabinose [periplasm] + H+ [periplasm] <-> L-Arabinose [cytosol] + H+ [cytosol]. L-arabinose transport via proton symport (periplasm), encoded by WP_082714442.1.
- L-Aspartate [periplasm] + H+ [periplasm] -> L-Aspartate [cytosol] + H+ [cytosol]. L-aspartate transport in via proton symport (periplasm), encoded by WP_082714665.1.
- H+ [periplasm] + Butanol [periplasm] <-> H+ [cytosol] + Butanol [cytosol]. Butanol transport via proton symport (periplasm), no gene assigned.
- Butyrate (n-C4:0) [periplasm] + H+ [periplasm] <-> Butyrate (n-C4:0) [cytosol] + H+ [cytosol]. Butyrate transport via proton symport, reversible (periplasm), encoded by WP_068307588.1.
- Butyrate (n-C4:0) [periplasm] + Sodium [periplasm] -> Butyrate (n-C4:0) [cytosol] + Sodium [cytosol]. Butyrate transport via sodium symport (periplasm), encoded by WP_068307588.1.
- H+ [periplasm] + Benzaldehyde [periplasm] -> H+ [cytosol] + Benzaldehyde [cytosol]. Benzaldehyde transport in via proton symport (periplasm), no gene assigned.
- ATP [cytosol] + H2O [cytosol] + Cys-Gly [periplasm] -> ADP [cytosol] + Cys-Gly [cytosol] + H+ [cytosol] + Phosphate [cytosol]. L-Cysteinylglycine (Cys-Gly) transport via ABC system (periplasm), no gene assigned.
- Choline [periplasm] + H+ [periplasm] -> Choline [cytosol] + H+ [cytosol]. Choline transport via proton symport (periplasm), encoded by WP_068305335.1.
- CO2 [periplasm] <-> CO2 [cytosol]. CO2 transporter via diffusion (periplasm), spontaneous (no gene).
- L-Cysteine [cytosol] -> L-Cysteine [periplasm]. L-cysteine export via facilitated transport, encoded by WP_068304808.1.
- D-Alanine [periplasm] + H+ [periplasm] -> D-Alanine [cytosol] + H+ [cytosol]. D-alanine transport in via proton symport (periplasm), no gene assigned.
- Ethanol [periplasm] <-> Ethanol [cytosol]. Ethanol reversible transport via diffusion (periplasm), spontaneous (no gene).
- GTP [cytosol] + H2O [cytosol] + Fe2+ [periplasm] -> Fe2+ [cytosol] + GDP [cytosol] + H+ [cytosol] + Phosphate [cytosol]. Iron (II) transport via ABC system (GTP) (periplasm), encoded by WP_068303434.1.
- GTP [cytosol] + H2O [cytosol] + Fe3+ [periplasm] -> Fe3+ [cytosol] + GDP [cytosol] + H+ [cytosol] + Phosphate [cytosol]. Iron (III) transport via ABC system (GTP) (periplasm), encoded by WP_068303434.1.
- ATP [cytosol] + Enterochelin [cytosol] + H2O [cytosol] -> ADP [cytosol] + H+ [cytosol] + Phosphate [cytosol] + Enterochelin [periplasm]. Enterochelin transport2 via ABC system periplasm, encoded by WP_068303683.1.
- D-Galacturonate [periplasm] + H+ [periplasm] <-> D-Galacturonate [cytosol] + H+ [cytosol]. D-galacturonate transport via proton symport, reversible (periplasm), encoded by WP_068307519.1.
- D-Gluconate [periplasm] + H+ [periplasm] <-> D-Gluconate [cytosol] + H+ [cytosol]. D-gluconate transport via proton symport, reversible (periplasm), encoded by WP_068309194.1.
- D-Glucuronate [periplasm] + H+ [periplasm] <-> D-Glucuronate [cytosol] + H+ [cytosol]. D-glucuronate transport via proton symport, reversible (periplasm), encoded by WP_068307519.1.
- L-Glutamate [periplasm] + H+ [periplasm] <-> L-Glutamate [cytosol] + H+ [cytosol]. L-glutamate transport via proton symport, reversible (periplasm), encoded by WP_082714665.1.
- Phosphate [cytosol] + Glycerol 3-phosphate [periplasm] -> Glycerol 3-phosphate [cytosol] + Phosphate [periplasm]. Glycerol-3-phosphate : phosphate antiporter (periplasm), no gene assigned.
- Glycerol [cytosol] <-> Glycerol [periplasm]. Glycerol transport via channel (periplasm), spontaneous (no gene).
- Sodium [periplasm] + Bicarbonate [periplasm] -> Bicarbonate [cytosol] + Sodium [cytosol]. Bicarbonate transport (Na/HCO3 cotransport periplasme), encoded by WP_068308488.1.
- H2O [periplasm] <-> H2O [cytosol]. H2O transport via diffusion (periplasm), spontaneous (no gene).
- 3-hydroxycinnamic acid [periplasm] + H+ [periplasm] <-> 3-hydroxycinnamic acid [cytosol] + H+ [cytosol]. 3-hydroxycinnamic acid transport via proton symport, reversible (periplasm), encoded by WP_082714442.1.
- H+ [periplasm] + Hexanoate (n-C6:0) [periplasm] <-> H+ [cytosol] + Hexanoate (n-C6:0) [cytosol]. Hexanoate transport via proton symport, reversible (periplasm), no gene assigned.
- 3-(3-hydroxy-phenyl)propionate [periplasm] + H+ [periplasm] <-> 3-(3-hydroxy-phenyl)propionate [cytosol] + H+ [cytosol]. 3-(3-hydroxyphenyl)propionate transport via proton symport, reversible (periplasm), encoded by WP_082714442.1.
- Myo-Inositol [periplasm] + Sodium [periplasm] -> Myo-Inositol [cytosol] + Sodium [cytosol]. Na+/myo-inositol symporter (periplasm), encoded by WP_068305239.1.
- L-alanine-D-glutamate [periplasm] + H+ [periplasm] -> L-alanine-D-glutamate [cytosol] + H+ [cytosol]. L-alanyl-D-glutamate transport in via proton symport (periplasm), encoded by WP_068302155.1 or WP_068305302.1.
- L-alanine-L-glutamate [periplasm] + H+ [periplasm] -> L-alanine-L-glutamate [cytosol] + H+ [cytosol]. L-alanyl-L-glutamate transport in via proton symport (periplasm), encoded by WP_068302155.1 or WP_068305302.1.
- L-Lysine [cytosol] + H+ [periplasm] -> H+ [cytosol] + L-Lysine [periplasm]. L-lysine transport out via proton antiport (cytoplasm to periplasm), encoded by WP_068301867.1 or WP_068307290.1.
- Methanol [periplasm] <-> Methanol [cytosol]. Methanol reversible transport via diffusion (periplasm), spontaneous (no gene).
- H+ [periplasm] + Nitrate [periplasm] -> H+ [cytosol] + Nitrate [cytosol]. Nitrate transport in via proton symport (periplasm), encoded by WP_068303886.1.
- ATP [cytosol] + H2O [cytosol] + 1,2-didodecanoyl-sn-glycerol 3-phosphate [cytosol] -> ADP [cytosol] + H+ [cytosol] + Phosphate [cytosol] + 1,2-didodecanoyl-sn-glycerol 3-phosphate [periplasm]. Phosphatidate transport via ABC system (n-C12:0, periplasm), encoded by WP_068304113.1.
- ATP [cytosol] + H2O [cytosol] + 1,2-ditetradecanoyl-sn-glycerol 3-phosphate [cytosol] -> ADP [cytosol] + H+ [cytosol] + Phosphate [cytosol] + 1,2-ditetradecanoyl-sn-glycerol 3-phosphate [periplasm]. Phosphatidate transport via ABC system (n-C14:0, periplasm), encoded by WP_068304113.1.
- ATP [cytosol] + H2O [cytosol] + 1,2-ditetradec-7-enoyl-sn-glycerol 3-phosphate [cytosol] -> ADP [cytosol] + H+ [cytosol] + Phosphate [cytosol] + 1,2-ditetradec-7-enoyl-sn-glycerol 3-phosphate [periplasm]. Phosphatidate transport via ABC system (n-C14:1, periplasm), encoded by WP_068304113.1.
- ATP [cytosol] + H2O [cytosol] + 1,2-dihexadecanoyl-sn-glycerol 3-phosphate [cytosol] -> ADP [cytosol] + H+ [cytosol] + Phosphate [cytosol] + 1,2-dihexadecanoyl-sn-glycerol 3-phosphate [periplasm]. Phosphatidate transport via ABC system (n-C16:0, periplasm), encoded by WP_068304113.1.
- ATP [cytosol] + H2O [cytosol] + 1,2-dihexadec-9-enoyl-sn-glycerol 3-phosphate [cytosol] -> ADP [cytosol] + H+ [cytosol] + Phosphate [cytosol] + 1,2-dihexadec-9-enoyl-sn-glycerol 3-phosphate [periplasm]. Phosphatidate transport via ABC system (n-C16:1, periplasm), encoded by WP_068304113.1.
- ATP [cytosol] + H2O [cytosol] + 1,2-dioctadecanoyl-sn-glycerol 3-phosphate [cytosol] -> ADP [cytosol] + H+ [cytosol] + Phosphate [cytosol] + 1,2-dioctadecanoyl-sn-glycerol 3-phosphate [periplasm]. Phosphatidate transport via ABC system (n-C18:0, periplasm), encoded by WP_068304113.1.
- ATP [cytosol] + H2O [cytosol] + 1,2-dioctadec-11-enoyl-sn-glycerol 3-phosphate [cytosol] -> ADP [cytosol] + H+ [cytosol] + Phosphate [cytosol] + 1,2-dioctadec-11-enoyl-sn-glycerol 3-phosphate [periplasm]. Phosphatidate transport via ABC system (n-C18:1, periplasm), encoded by WP_068304113.1.
- Sodium [periplasm] + Phenylacetic acid [periplasm] <-> Sodium [cytosol] + Phenylacetic acid [cytosol]. Phenylacetic acid transport via sodium symport MSF, no gene assigned.
- ATP [cytosol] + H2O [cytosol] + Phosphatidylethanolamine (didodecanoyl, n-C12:0) [cytosol] -> ADP [cytosol] + H+ [cytosol] + Phosphate [cytosol] + Phosphatidylethanolamine (didodecanoyl, n-C12:0) [periplasm]. Phosphatidylethanolamine transport via ABC system (n-C12:0, periplasm), encoded by WP_068304113.1.
- ATP [cytosol] + H2O [cytosol] + Phosphatidylethanolamine (ditetradecanoyl, n-C14:0) [cytosol] -> ADP [cytosol] + H+ [cytosol] + Phosphate [cytosol] + Phosphatidylethanolamine (ditetradecanoyl, n-C14:0) [periplasm]. Phosphatidylethanolamine transport via ABC system (n-C14:0, periplasm), encoded by WP_068304113.1.
- ATP [cytosol] + H2O [cytosol] + Phosphatidylethanolamine (ditetradec-7-enoyl, n-C14:1) [cytosol] -> ADP [cytosol] + H+ [cytosol] + Phosphate [cytosol] + Phosphatidylethanolamine (ditetradec-7-enoyl, n-C14:1) [periplasm]. Phosphatidylethanolamine transport via ABC system (n-C14:1, periplasm), encoded by WP_068304113.1.
- ATP [cytosol] + H2O [cytosol] + Phosphatidylethanolamine (dihexadecanoyl, n-C16:0) [cytosol] -> ADP [cytosol] + H+ [cytosol] + Phosphate [cytosol] + Phosphatidylethanolamine (dihexadecanoyl, n-C16:0) [periplasm]. Phosphatidylethanolamine transport via ABC system (n-C16:0, periplasm), encoded by WP_068304113.1.
- ATP [cytosol] + H2O [cytosol] + Phosphatidylethanolamine (dihexadec-9enoyl, n-C16:1) [cytosol] -> ADP [cytosol] + H+ [cytosol] + Phosphate [cytosol] + Phosphatidylethanolamine (dihexadec-9enoyl, n-C16:1) [periplasm]. Phosphatidylethanolamine transport via ABC system (n-C16:1, periplasm), encoded by WP_068304113.1.
- ATP [cytosol] + H2O [cytosol] + Phosphatidylethanolamine (dioctadecanoyl, n-C18:0) [cytosol] -> ADP [cytosol] + H+ [cytosol] + Phosphate [cytosol] + Phosphatidylethanolamine (dioctadecanoyl, n-C18:0) [periplasm]. Phosphatidylethanolamine transport via ABC system (n-C18:0, periplasm), encoded by WP_068304113.1.
- ATP [cytosol] + H2O [cytosol] + Phosphatidylethanolamine (dioctadec-11-enoyl, n-C18:1) [cytosol] -> ADP [cytosol] + H+ [cytosol] + Phosphate [cytosol] + Phosphatidylethanolamine (dioctadec-11-enoyl, n-C18:1) [periplasm]. Phosphatidylethanolamine transport via ABC system (n-C18:1, periplasm), encoded by WP_068304113.1.
- ATP [cytosol] + H2O [cytosol] + Phosphatidylglycerol (didodecanoyl, n-C12:0) [cytosol] -> ADP [cytosol] + H+ [cytosol] + Phosphate [cytosol] + Phosphatidylglycerol (didodecanoyl, n-C12:0) [periplasm]. Phosphatidylglycerol transport via ABC system (n-C12:0, periplasm), encoded by WP_068304113.1.
- ATP [cytosol] + H2O [cytosol] + Phosphatidylglycerol (ditetradecanoyl, n-C14:0) [cytosol] -> ADP [cytosol] + H+ [cytosol] + Phosphate [cytosol] + Phosphatidylglycerol (ditetradecanoyl, n-C14:0) [periplasm]. Phosphatidylglycerol transport via ABC system (n-C14:0, periplasm), encoded by WP_068304113.1.
- ATP [cytosol] + H2O [cytosol] + Phosphatidylglycerol (ditetradec-7-enoyl, n-C14:1) [cytosol] -> ADP [cytosol] + H+ [cytosol] + Phosphate [cytosol] + Phosphatidylglycerol (ditetradec-7-enoyl, n-C14:1) [periplasm]. Phosphatidylglycerol transport via ABC system (n-C14:1, periplasm), encoded by WP_068304113.1.
- ATP [cytosol] + H2O [cytosol] + Phosphatidylglycerol (dihexadecanoyl, n-C16:0) [cytosol] -> ADP [cytosol] + H+ [cytosol] + Phosphate [cytosol] + Phosphatidylglycerol (dihexadecanoyl, n-C16:0) [periplasm]. Phosphatidylglycerol transport via ABC system (n-C16:0, periplasm), encoded by WP_068304113.1.
- ATP [cytosol] + H2O [cytosol] + Phosphatidylglycerol (dihexadec-9-enoyl, n-C16:1) [cytosol] -> ADP [cytosol] + H+ [cytosol] + Phosphate [cytosol] + Phosphatidylglycerol (dihexadec-9-enoyl, n-C16:1) [periplasm]. Phosphatidylglycerol transport via ABC system (n-C16:1, periplasm), encoded by WP_068304113.1.
- ATP [cytosol] + H2O [cytosol] + Phosphatidylglycerol (dioctadecanoyl, n-C18:0) [cytosol] -> ADP [cytosol] + H+ [cytosol] + Phosphate [cytosol] + Phosphatidylglycerol (dioctadecanoyl, n-C18:0) [periplasm]. Phosphatidylglycerol transport via ABC system (n-C18:0, periplasm), encoded by WP_068304113.1.
- ATP [cytosol] + H2O [cytosol] + Phosphatidylglycerol (dioctadec-11-enoyl, n-C18:1) [cytosol] -> ADP [cytosol] + H+ [cytosol] + Phosphate [cytosol] + Phosphatidylglycerol (dioctadec-11-enoyl, n-C18:1) [periplasm]. Phosphatidylglycerol transport via ABC system (n-C18:1, periplasm), encoded by WP_068304113.1.
- ATP [cytosol] + H2O [cytosol] + Phosphatidylglycerophosphate (didodecanoyl, n-C12:0) [cytosol] -> ADP [cytosol] + H+ [cytosol] + Phosphate [cytosol] + Phosphatidylglycerophosphate (didodecanoyl, n-C12:0) [periplasm]. Phosphatidylglycerophosphate transport via ABC system (n-C12:0, periplasm), encoded by WP_068304113.1.
- ATP [cytosol] + H2O [cytosol] + Phosphatidylglycerophosphate (ditetradecanoyl, n-C14:0) [cytosol] -> ADP [cytosol] + H+ [cytosol] + Phosphate [cytosol] + Phosphatidylglycerophosphate (ditetradecanoyl, n-C14:0) [periplasm]. Phosphatidylglycerophosphate transport via ABC system (n-C14:0, periplasm), encoded by WP_068304113.1.
- ATP [cytosol] + H2O [cytosol] + Phosphatidylglycerophosphate (ditetradec-7-enoyl, n-C14:1) [cytosol] -> ADP [cytosol] + H+ [cytosol] + Phosphate [cytosol] + Phosphatidylglycerophosphate (ditetradec-7-enoyl, n-C14:1) [periplasm]. Phosphatidylglycerophosphate transport via ABC system (n-C14:1, periplasm), encoded by WP_068304113.1.
- ATP [cytosol] + H2O [cytosol] + Phosphatidylglycerophosphate (dihexadecanoyl, n-C16:0) [cytosol] -> ADP [cytosol] + H+ [cytosol] + Phosphate [cytosol] + Phosphatidylglycerophosphate (dihexadecanoyl, n-C16:0) [periplasm]. Phosphatidylglycerophosphate transport via ABC system (n-C16:0, periplasm), encoded by WP_068304113.1.
- ATP [cytosol] + H2O [cytosol] + Phosphatidylglycerophosphate (dihexadec-9-enoyl, n-C16:1) [cytosol] -> ADP [cytosol] + H+ [cytosol] + Phosphate [cytosol] + Phosphatidylglycerophosphate (dihexadec-9-enoyl, n-C16:1) [periplasm]. Phosphatidylglycerophosphate transport via ABC system (n-C16:1, periplasm), encoded by WP_068304113.1.
- ATP [cytosol] + H2O [cytosol] + Phosphatidylglycerophosphate (dioctadecanoyl, n-C18:0) [cytosol] -> ADP [cytosol] + H+ [cytosol] + Phosphate [cytosol] + Phosphatidylglycerophosphate (dioctadecanoyl, n-C18:0) [periplasm]. Phosphatidylglycerophosphate transport via ABC system (n-C18:0, periplasm), encoded by WP_068304113.1.
- ATP [cytosol] + H2O [cytosol] + Phosphatidylglycerophosphate (dioctadec-11-enoyl, n-C18:1) [cytosol] -> ADP [cytosol] + H+ [cytosol] + Phosphate [cytosol] + Phosphatidylglycerophosphate (dioctadec-11-enoyl, n-C18:1) [periplasm]. Phosphatidylglycerophosphate transport via ABC system (n-C18:1, periplasm), encoded by WP_068304113.1.
- 3 Sodium [periplasm] + Phosphate [periplasm] -> 3 Sodium [cytosol] + Phosphate [cytosol]. Phosphate transport in via three Na+ symporter (periplasm), encoded by WP_074519460.1.
- H2O [cytosol] + Diphosphate [cytosol] -> 2 Phosphate [cytosol] + H+ [periplasm]. Inorganic diphosphatase (one proton translocation) (periplasm) (EC 3.6.1.1), encoded by WP_068305916.1.
- H+ [periplasm] + Propionate (n-C3:0) [periplasm] -> H+ [cytosol] + Propionate (n-C3:0) [cytosol]. H+/Propionate symporter (periplasm), encoded by WP_068307588.1.
- Sodium [periplasm] + Propionate (n-C3:0) [periplasm] -> Sodium [cytosol] + Propionate (n-C3:0) [cytosol]. Na+/Propionate symporter (periplasm), encoded by WP_068307588.1.
- ATP [cytosol] + H2O [cytosol] + L-Prolinylglycine [periplasm] -> ADP [cytosol] + H+ [cytosol] + Phosphate [cytosol] + L-Prolinylglycine [cytosol]. L-Prolinylglycine (Pro-Gly) transport via ABC system (periplasm), no gene assigned.
- H+ [periplasm] + L-Proline [periplasm] <-> H+ [cytosol] + L-Proline [cytosol]. L-proline reversible transport via proton symport (periplasm), no gene assigned.
- Sodium [periplasm] + L-Proline [periplasm] -> Sodium [cytosol] + L-Proline [cytosol]. Na+/Proline-L symporter (periplasm), encoded by WP_068304490.1.
- ATP [cytosol] + H2O [cytosol] + Putrescine [periplasm] -> ADP [cytosol] + H+ [cytosol] + Phosphate [cytosol] + Putrescine [cytosol]. Putrescine transport via ABC system (periplasm) (EC 3.6.3.31), encoded by WP_068306411.1.
- H+ [periplasm] + Pyruvate [periplasm] <-> H+ [cytosol] + Pyruvate [cytosol]. Pyruvate reversible transport via proton symport (periplasm), encoded by WP_068307588.1.
- Sodium [periplasm] + Pyruvate [periplasm] -> Sodium [cytosol] + Pyruvate [cytosol]. Pyruvate transport via sodium symport, encoded by WP_068307588.1.
- ATP [cytosol] + H2O [cytosol] + D-Ribose [periplasm] -> ADP [cytosol] + H+ [cytosol] + Phosphate [cytosol] + D-Ribose [cytosol]. D-ribose transport via ABC system (periplasm) (EC 3.6.3.17), encoded by WP_068307534.1.
- ATP [cytosol] + H2O [cytosol] + Salmochelin-S4 [cytosol] -> ADP [cytosol] + H+ [cytosol] + Phosphate [cytosol] + Salmochelin-S4 [periplasm]. Salmochelin S4 transport via ABC system periplasm, encoded by WP_068303683.1.
- D-tartrate [periplasm] <-> D-tartrate [cytosol]. D Tartrate facilitated transport periplasm, no gene assigned.
- H+ [periplasm] + L-Valine [periplasm] <-> H+ [cytosol] + L-Valine [cytosol]. L-valine reversible transport via proton symport (periplasm), no gene assigned.
- Agmatine [cytosol] + L-Arginine [periplasm] <-> L-Arginine [cytosol] + Agmatine [periplasm]. Arginine/agmatine antiport (periplasm), encoded by WP_068304911.1.
- L-Arginine [cytosol] + H+ [periplasm] -> H+ [cytosol] + L-Arginine [periplasm]. L-arginine transport out via proton antiport (cytoplasm to periplasm), encoded by WP_068307290.1.
- H+ [periplasm] + D Arabinose [periplasm] -> H+ [cytosol] + D Arabinose [cytosol]. D-arabinose transport via proton symport (periplasm), encoded by WP_082714442.1.
- H+ [periplasm] + D Arabinose [cytosol] -> H+ [cytosol] + D Arabinose [periplasm]. D-arabinose transport via proton antiport (periplasm), encoded by WP_068305136.1.
- Formate [periplasm] + H+ [periplasm] -> Formate [cytosol] + H+ [cytosol]. Formate transport via proton symport (uptake only, periplasm), encoded by WP_068302912.1.
- Formate [cytosol] -> Formate [periplasm]. Formate transport via diffusion (cytoplasm to periplasm), encoded by WP_068302912.1.
- Formate [cytosol] + Oxalate [periplasm] <-> Oxalate [cytosol] + Formate [periplasm]. Oxalate:Formate antiporter (periplasm), no gene assigned.
- L-Threonine [cytosol] + H+ [periplasm] -> H+ [cytosol] + L-Threonine [periplasm]. L-threonine efflux transport via proton antiport (periplasm), encoded by WP_068306601.1.
- H+ [periplasm] + L-Threonine [periplasm] <-> H+ [cytosol] + L-Threonine [cytosol]. L-threonine reversible transport via proton symport (periplasm), no gene assigned.